Organism: Phytohabitans houttuyneae. Proteins placed by automatic annotation (unreviewed entries).

Sub-pathway: CoA from (R)-pantothenate
Step 1 of 5: pantothenate kinase (EC 2.7.1.33). Genes: coaX (Phou_043720, A0A6V8K4S5)
  (R)-pantothenate + ATP = (R)-4'-phosphopantothenate + ADP + H(+) [RHEA:16373]
Step 3 of 5: phosphopantothenoylcysteine decarboxylase (EC 4.1.1.36); phosphopantothenate--cysteine ligase (CTP) (EC 6.3.2.5). Genes: coaBC (Phou_007710, A0A6V8K2K3)
  N-[(R)-4-phosphopantothenoyl]-L-cysteine + H(+) = (R)-4'-phosphopantetheine + CO2 [RHEA:16793]
  (R)-4'-phosphopantothenate + L-cysteine + CTP = N-[(R)-4-phosphopantothenoyl]-L-cysteine + CMP + diphosphate + H(+) [RHEA:19397]
Step 4 of 5: pantetheine-phosphate adenylyltransferase (EC 2.7.7.3). Genes: coaD (Phou_023390, A0A6V8K7Q6)
  (R)-4'-phosphopantetheine + ATP + H(+) = 3'-dephospho-CoA + diphosphate [RHEA:19801]
Step 5 of 5: dephospho-CoA kinase (EC 2.7.1.24). Genes: coaE (Phou_009560, A0A6V8K478)
  3'-dephospho-CoA + ATP = ADP + CoA + H(+) [RHEA:18245]

Pathway: coenzyme A biosynthesis (cofactor biosynthesis) in Phytohabitans houttuyneae.
